MapMan bin: RNA biosynthesis > RNA polymerase II-dependent transcription > transcription initiation > TFIIh basal transcription factor complex > core module > component SSL1
Species: Fragaria vesca
Database: MapMan bin assignment (PLAZA 5.0)
Identifier: 15.3.3.5.1.2
Parent bin: RNA biosynthesis > RNA polymerase II-dependent transcription > transcription initiation > TFIIh basal transcription factor complex > core module

Genes assigned to this bin (1):
- FvH4_3g32970
